Organism: Marchantia polymorpha
Source: MapMan bin assignment (PLAZA 5.0)

Genes assigned to this bin (1):
- Mapoly0007s0227

MapMan bin: Cell cycle organisation > DNA replication > preinitiation > MCM replicative DNA helicase complex > component MCM4
Identifier: 13.2.1.2.3
Parent bin: Cell cycle organisation > DNA replication > preinitiation > MCM replicative DNA helicase complex
